GMP biosynthesis via salvage pathway in Amaricoccus macauensis

Class: Purine metabolism. Proteins placed by automatic annotation (unreviewed entries).

Sub-pathway: GMP from guanine
Step 1 of 1: hypoxanthine phosphoribosyltransferase (EC 2.4.2.8); xanthine phosphoribosyltransferase (EC 2.4.2.22). Genes: gpt (HNP73_002904, A0A840SLV2)
  IMP + diphosphate = hypoxanthine + 5-phospho-alpha-D-ribose 1-diphosphate [RHEA:17973]
  GMP + diphosphate = guanine + 5-phospho-alpha-D-ribose 1-diphosphate [RHEA:25424]
  XMP + diphosphate = xanthine + 5-phospho-alpha-D-ribose 1-diphosphate [RHEA:10800]
